AGORA2 Ralstonia sp 5 7 47FAA, a genome-scale metabolic model of Ralstonia sp 5 7 47FAA: subsystems with one or two reactions

- 4-nitrophenyl phosphate(2-) + H2O => H+ + phosphate + 4-Hydroxynitrobenzene, p-Nitrophenol in the cytosol. 4-Nitrophenyl phosphate phosphohydrolase (EC 3.1.3.1, 3.1.3.2, 3.1.3.41), encoded by 658664.3.peg.1888 and 658664.3.peg.1889.
Subsystem: Aminobenzoate degradation

- formaldehyde + H2O + NAD+ => Formate + 2 H+ + NADH in the cytosol. aldehyde dehydrogenase (formaldehyde, NAD) (EC 1.2.1.46), no gene assigned.
Subsystem: Methane metabolism

- Dimethylallyl diphosphate + Isopentenyl diphosphate => Geranyl diphosphate + Diphosphate in the cytosol. Dimethylallyltranstransferase (EC 2.5.1.1), encoded by 658664.3.peg.3169.
- Geranyl diphosphate + Isopentenyl diphosphate => Farnesyl diphosphate + Diphosphate in the cytosol. Geranyltranstransferase (EC 2.5.1.10), encoded by 658664.3.peg.3169.
Subsystem: Cholesterol metabolism

- dTTP + D-Glucose 1-phosphate + H+ => dTDP-glucose(2-) + Diphosphate in the cytosol. Glucose-1-Phosphate Thymidylyltransferase (EC 2.7.7.24), encoded by 658664.3.peg.1378 or 658664.3.peg.2228.
- dTDP-glucose(2-) => dTDP-4-dehydro-6-deoxy-alpha-D-glucose(2-) + H2O in the cytosol. DTDPglucose 4, 6-Dehydratase (EC 4.2.1.46), encoded by 658664.3.peg.2226.
Subsystem: Nucleotide sugar metabolism

- L-Glutamyl-tRNA(Glu) + H+ + NADPH => L-Glutamate 1-semialdehyde + NADP+ + tRNA (Glu) in the cytosol. glutamyl-tRNA reductase (EC 1.2.1.70), encoded by 658664.3.peg.4438.
- ATP + L-glutamate + tRNA (Glu) => AMP + L-Glutamyl-tRNA(Glu) + Diphosphate in the cytosol. Glutamyl-tRNA synthetase (EC 6.1.1.17), encoded by 658664.3.peg.3834.
Subsystem: tRNA Charging

- GTP + H2O => 7,8-dihydroneopterin 3-triphosphate(4-) + Formate + H+ in the cytosol. GTP Cyclohydrolase I (EC 3.5.4.16), encoded by 658664.3.3171_2.peg or 658664.3.675_1.peg.
- 4a-hydroxytetrahydrobiopterin => 6,7-dihydrobiopterin + H2O in the cytosol. Tetrahydrobiopterin-4A-Carbinolamine Dehydratase, encoded by 658664.3.peg.1989.
Subsystem: Tetrahydrobiopterin metabolism

- CO2 + H2O <=> H+ + Bicarbonate in the cytosol. Carboxylic Acid Dissociation (EC 4.2.1.1), encoded by 658664.3.peg.1647 or 658664.3.peg.687.
- Hydrogen peroxide + methanol => formaldehyde + 2 H2O in the cytosol. Peroxidase (Multiple Substrates) (EC 1.11.1.21, 1.11.1.6, 1.11.1.7), no gene assigned.
Subsystem: Miscellaneous

- H2O + Phosphonoacetaldehyde => Acetaldehyde + phosphate in the cytosol. phosphonoacetaldehyde hydrolase (EC 3.11.1.1), encoded by 658664.3.peg.4275.
Subsystem: Aminophosphonate metabolism

- H2O + Diphosphate => H+ + 2 phosphate in the cytosol. Inorganic Diphosphatase (EC 3.6.1.1), encoded by 658664.3.peg.3041.
Subsystem: Oxidative phosphorylation

- Naphthyl-2-methyl-succinic acid + Succinyl-CoA <=> Naphthyl-2-methyl-succinyl-CoA + Succinate in the cytosol. Acetyl-CoA:acetoacetyl-CoA transferase, alpha subunit (EC 2.8.3.8) (EC 2.8.3.-), encoded by 658664.3.peg.1421.
Subsystem: Naphthalene degradation